Folate Metabolism in Eubacterium uniforme ATCC 35992
Subsystem of EMBL GEMs Eubacterium uniforme ATCC 35992, a genome-scale metabolic model of Eubacterium uniforme ATCC 35992. It holds 10 reactions and 7 genes.
The model file names no subsystems; reactions are grouped by the subsystem or pathway that their identifiers have in BiGG, VMH, KEGG or MetaCyc, so a group may be only a fragment of its pathway.

reaction | equation | compartment | EC | gene rule | PMID
Formate-tetrahydrofolate ligase | ATP + Formate + 5,6,7,8-Tetrahydrofolate → 10-Formyltetrahydrofolate + ADP + Phosphate | cytosol | 6.3.4.3 | WP_078765272.1 or WP_078766291.1 | -
Methenyltetrahydrofolate cyclohydrolase | H2O + 5,10-Methenyltetrahydrofolate ⇌ 10-Formyltetrahydrofolate + H+ | cytosol | 3.5.4.9 | WP_078765272.1 | -
Glycolaldehyde dehydrogenase | Glycolaldehyde + H2O + NAD+ → Glycolate + 2 H+ + NADH | cytosol | 1.2.1.21 | - | -
Methylenetetrahydrofolate dehydrogenase (NADP) | 5,10-Methylenetetrahydrofolate + NADP+ ⇌ 5,10-Methenyltetrahydrofolate + NADPH | cytosol | 1.5.1.5 | WP_078765272.1 | -
Tetrahydrofolate aminomethyltransferase | H2O + 5,10-Methenyltetrahydrofolate → 5-Formyltetrahydrofolate + H+ | cytosol | 2.1.2.10 | WP_078764957.1 | -
5 formethyltetrahydrofolate cyclo ligase | 5-Formyltetrahydrofolate + ATP → ADP + 5,10-Methenyltetrahydrofolate + Phosphate | cytosol | 6.3.3.2 | WP_078765454.1 | -
5,10-methylenetetrahydrofolate reductase (NADH) | 2 H+ + 5,10-Methylenetetrahydrofolate + NADH → 5-Methyltetrahydrofolate + NAD+ | cytosol | 1.5.1.20 | WP_078766723.1 | -
5,10-methylenetetrahydrofolate reductase (NADH) | H+ + 5,10-Methylenetetrahydrofolate + NADH → 5-Methyltetrahydrofolate + NAD+ | cytosol | 1.5.1.20 | WP_078766723.1 | -
Dihydrofolate reductase | 7,8-Dihydrofolate + NADP+ ⇌ NADPH + Folate | cytosol | - | WP_078766278.1 | -
Folate reductase | NADPH + Folate → 7,8-Dihydrofolate + NADP+ | cytosol | 1.5.1.3 | WP_078764997.1 | -

Genes: WP_078766278.1, WP_078764997.1, WP_078765454.1, WP_078765272.1, WP_078766291.1, WP_078766723.1, WP_078764957.1